UMP biosynthesis via de novo pathway in Aspergillus ellipticus CBS 707.79

Class: Pyrimidine metabolism. Proteins placed by automatic annotation (unreviewed entries).

Sub-pathway: (S)-dihydroorotate from bicarbonate
Step 2 of 3: aspartate carbamoyltransferase (EC 2.1.3.2); carbamoyl-phosphate synthase (glutamine-hydrolyzing) (EC 6.3.5.5); carbamoyl-phosphate synthase (ammonia) (EC 6.3.4.16); glutaminase (EC 3.5.1.2). Genes: BO71DRAFT_223841 (A0A319DPA1)
  carbamoyl phosphate + L-aspartate = N-carbamoyl-L-aspartate + phosphate + H(+) [RHEA:20013]
  hydrogencarbonate + L-glutamine + 2 ATP + H2O = carbamoyl phosphate + L-glutamate + 2 ADP + phosphate + 2 H(+) [RHEA:18633]
  hydrogencarbonate + NH4(+) + 2 ATP = carbamoyl phosphate + 2 ADP + phosphate + 2 H(+) [RHEA:18029]
  L-glutamine + H2O = L-glutamate + NH4(+) [RHEA:15889]

Sub-pathway: orotate from (S)-dihydroorotate (quinone route)
Step 1 of 1: dihydroorotate dehydrogenase (quinone) (EC 1.3.5.2). Genes: BO71DRAFT_66630 (A0A319D8H6)
  (S)-dihydroorotate + a quinone = orotate + a quinol [RHEA:30187]

Sub-pathway: UMP from orotate
Step 1 of 2: orotate phosphoribosyltransferase (EC 2.4.2.10). Genes: BO71DRAFT_404089 (A0A319DJ59)
  orotidine 5'-phosphate + diphosphate = orotate + 5-phospho-alpha-D-ribose 1-diphosphate [RHEA:10380]
Step 2 of 2: orotidine-5'-phosphate decarboxylase (EC 4.1.1.23). Genes: BO71DRAFT_397718 (A0A319DEZ3)
  orotidine 5'-phosphate + H(+) = UMP + CO2 [RHEA:11596]

Not placed at a step:
Other members. Genes: BO71DRAFT_436447 (A0A319D9J9)
